# RNA processing > RNA modification > tRNA methylation > TRM9-TRM112 tRNA uridine-methyltransferase complex

Organism: Trochodendron aralioides
Source: MapMan bin assignment (PLAZA 5.0)

RNA processing > RNA modification > tRNA methylation > TRM9-TRM112 tRNA uridine-methyltransferase complex > component TRM9 (1):
- TAR625G1239

RNA processing > RNA modification > tRNA methylation > TRM9-TRM112 tRNA uridine-methyltransferase complex > component TRM112 (2):
- TAR376G0181
- TAR628G0041

Identifier: 16.5.7.4
Parent bin: RNA processing > RNA modification > tRNA methylation
Child terms with annotated genes: RNA processing > RNA modification > tRNA methylation > TRM9-TRM112 tRNA uridine-methyltransferase complex > component TRM9 (1); RNA processing > RNA modification > tRNA methylation > TRM9-TRM112 tRNA uridine-methyltransferase complex > component TRM112 (2)
